Selenocompound metabolism - Comamonas sediminis
KEGG pathway csen00450
Organism: Comamonas sediminis (Prokaryotes > Bacteria > Betaproteobacteria > Comamonas)
Genes are placed on KEGG's reference pathway by orthology. The organism may not use every step.
Class: Metabolism > Metabolism of other amino acids

Reactions
L-Selenocysteine => L-Alanine + Hydrogen selenide. L-Selenocysteine + Reduced acceptor <=> Hydrogen selenide + L-Alanine + Acceptor (R03599, EC 4.4.1.16). Catalysed by cysteine desulfurase / selenocysteine lyase: ACQYWY_18705.
Hydrogen selenide => Selenophosphoric acid. ATP + Hydrogen selenide + H2O <=> AMP + Selenophosphoric acid + Orthophosphate (R03595, EC 2.7.9.3). Catalysed by selenide, water dikinase: selD (ACQYWY_19885).
L-Seryl-tRNA(Sec) + Selenophosphoric acid => L-Selenocysteinyl-tRNA(Sec). L-Seryl-tRNA(Sec) + Selenophosphoric acid <=> L-Selenocysteinyl-tRNA(Sec) + Orthophosphate (R08219, EC 2.9.1.1). Catalysed by L-seryl-tRNA(Ser) seleniumtransferase: selA (ACQYWY_19910).
Selenate => Adenylyl selenate. ATP + Selenate <=> Diphosphate + Adenylyl selenate (R04929, EC 2.7.7.4). Catalysed by sulfate adenylyltransferase subunit 1: ACQYWY_04165; sulfate adenylyltransferase subunit 2: cysD (ACQYWY_04160).
L-Selenocystathionine => Selenohomocysteine. L-Selenocystathionine + H2O <=> Selenohomocysteine + Ammonia + Pyruvate (R04941, EC 4.4.1.13). Catalysed by cysteine-S-conjugate beta-lyase: ACQYWY_00260.
Selenohomocysteine => L-Selenomethionine. Selenohomocysteine + 5-Methyltetrahydropteroyltri-L-glutamate <=> L-Selenomethionine + Tetrahydropteroyltri-L-glutamate (R09365, EC 2.1.1.13, 2.1.1.14). Catalysed by 5-methyltetrahydrofolate--homocysteine methyltransferase: metH (ACQYWY_15365), ACQYWY_15695; 5-methyltetrahydropteroyltriglutamate--homocysteine methyltransferase: ACQYWY_06595.
L-Selenomethionine => Selenomethionyl-tRNA(Met). ATP + L-Selenomethionine + tRNA(Met) <=> AMP + Diphosphate + Selenomethionyl-tRNA(Met) (R04773, EC 6.1.1.10). Catalysed by methionyl-tRNA synthetase: metG (ACQYWY_20875).
Selenite => Hydrogen selenide. Hydrogen selenide + 3 NADP+ + 3 H2O <=> Selenite + 3 NADPH + 5 H+ (R03596, EC 1.8.1.9). Catalysed by thioredoxin reductase (NADPH): ACQYWY_03245, trxB (ACQYWY_10645).
Methylselenic acid => Methaneselenol. 2 NADPH + 2 H+ + Methylselenic acid <=> 2 NADP+ + 2 H2O + Methaneselenol (R09372, EC 1.8.1.9). Catalysed by thioredoxin reductase (NADPH): ACQYWY_03245, trxB.
